EMBL GEMs Anaerotruncus rubiinfantis MT15: NAD Metabolism
Organism: Anaerotruncus rubiinfantis MT15
3 reactions and 2 genes.
The model file names no subsystems; reactions are grouped by the subsystem or pathway that their identifiers have in BiGG, VMH, KEGG or MetaCyc, so a group may be only a fragment of its pathway.

- ATP + Deamino-NAD+ + L-Glutamine + H2O => AMP + L-Glutamate + H+ + NAD+ + Diphosphate in the cytosol. Nicotinate-mononucleotide adenylyltransferase (EC 6.3.5.1), encoded by BN4275_RS09965 [WP_066457554_1].
- H2O + NMN => Phosphate + N Ribosylnicotinamide C11H15N2O5 in the cytosol. Nicotinamide ribonucleotide phosphohydrolase (EC 3.1.3.5), no gene assigned.
- Phosphate + N Ribosylnicotinamide C11H15N2O5 <=> H+ + Nicotinamide + Alpha-D-Ribose 1-phosphate in the cytosol. Purine nucleoside phosphorylase (EC 2.4.2.1), encoded by BN4275_RS16225 [WP_066460065_1].

Genes: BN4275_RS09965, BN4275_RS16225